EMBL GEMs Sulfitobacter pontiacus DSM 10014: Valine, leucine, and isoleucine metabolism
Organism: Sulfitobacter pontiacus DSM 10014
20 reactions and 24 genes.
The model file names no subsystems; reactions are grouped by the subsystem or pathway that their identifiers have in BiGG, VMH, KEGG or MetaCyc, so a group may be only a fragment of its pathway.

- H2O + (S)-3-Hydroxyisobutyryl-CoA → CoA + H+ + 3-Hydroxy-2-methylpropanoate in the cytosol. 3-hydroxyisobutyryl-CoA hydrolase (EC 3.1.2.4), encoded by AB1495_RS12650 or AB1495_RS04915.
- NAD+ + 3-Hydroxy-2-methylpropanoate → H+ + NADH + (S)-Methylmalonate semialdehyde in the cytosol. 3-hydroxyisobutyrate dehydrogenase (EC 1.1.1.35), encoded by mmsB or AB1495_RS16900.
- O2 + 2 Isobutyryl-CoA → 2 H2O + 2 2-Methylprop-2-enoyl-CoA in the cytosol. Acyl CoA dehydrogenase  isobutyryl CoA (EC 1.3.99.2), encoded by AB1495_RS12410.
- (R)-2,3-Dihydroxy-3-methylbutanoate → 3-Methyl-2-oxobutanoate + H2O in the cytosol. Dihydroxy-acid dehydratase (2,3-dihydroxy-3-methylbutanoate) (EC 4.2.1.9), encoded by ilvD or AB1495_RS10130 or AB1495_RS05025.
- 3-Methyl-2-oxobutanoate + Acetyl-CoA + H2O → 3-Carboxy-3-hydroxy-4-methylpentanoate + CoA + H+ in the cytosol. 2-isopropylmalate synthase (EC 2.3.3.13), encoded by cimA or AB1495_RS07730.
- 2-Isopropylmaleate + H2O ⇌ 3-Carboxy-3-hydroxy-4-methylpentanoate in the cytosol. 2-isopropylmalate hydratase (EC 4.2.1.33), encoded by leuC or (leuD and leuC) or (leuC and leuD) or (leuD and leuC).
- 2-Oxoglutarate + L-Valine ⇌ 3-Methyl-2-oxobutanoate + L-Glutamate in the cytosol. Valine transaminase (EC 2.6.1.6), encoded by AB1495_RS06635 or AB1495_RS08280 or AB1495_RS06140.
- 3-Methyl-2-oxobutanoate + L-Alanine → Pyruvate + L-Valine in the cytosol. Valine-pyruvate aminotransferase (EC 2.6.1.66), encoded by AB1495_RS06965.
- 2-Oxobutanoate + H+ + Pyruvate → (S)-2-Aceto-2-hydroxybutanoate + CO2 in the cytosol. 2-aceto-2-hydroxybutanoate synthase (EC 2.2.1.6), encoded by ilvN and AB1495_RS13130.
- (S)-2-Aceto-2-hydroxybutanoate + H+ + NADPH ⇌ (R)-2,3-Dihydroxy-3-methylpentanoate + NADP+ in the cytosol. Ketol-acid reductoisomerase (2-Acetolactate) (EC 1.1.1.86), encoded by ilvC.
- (R)-2,3-Dihydroxy-3-methylpentanoate → (S)-3-Methyl-2-oxopentanoate + H2O in the cytosol. Dihydroxy-acid dehydratase (2,3-dihydroxy-3-methylpentanoate) (EC 4.2.1.9), encoded by ilvD or AB1495_RS10130 or AB1495_RS05025.
- 2-Oxoglutarate + L-Isoleucine ⇌ (S)-3-Methyl-2-oxopentanoate + L-Glutamate in the cytosol. Isoleucine transaminase (EC 2.6.1.42), encoded by AB1495_RS06635 or AB1495_RS08280.
- 2-Oxoglutarate + L-Leucine ⇌ 4-Methyl-2-oxopentanoate + L-Glutamate in the cytosol. Leucine transaminase (EC 2.6.1.67), encoded by AB1495_RS06140.
- 4-Methyl-2-oxopentanoate + L-Glutamate → 2-Oxoglutarate + L-Leucine in the cytosol. Leucine transaminase (irreversible) (EC 2.6.1.67), encoded by AB1495_RS06635 or AB1495_RS08280 or AB1495_RS07025.
- H+ + 2 Pyruvate → (S)-2-Acetolactate + CO2 in the cytosol. Acetolactate synthase (EC 2.2.1.6), encoded by AB1495_RS16930 or (ilvN and AB1495_RS13130).
- (R)-2,3-Dihydroxy-3-methylbutanoate + NADP+ ⇌ (S)-2-Acetolactate + H+ + NADPH in the cytosol. Ketol-acid reductoisomerase (2,3-dihydroxy-3-methylbutanoate) (EC 1.1.1.86), encoded by ilvC.
- 3-Carboxy-2-hydroxy-4-methylpentanoate + NAD+ → 3-Carboxy-4-methyl-2-oxopentanoate + H+ + NADH in the cytosol. 3-isopropylmalate dehydrogenase (EC 1.1.1.85), encoded by leuB.
- 3-Carboxy-4-methyl-2-oxopentanoate + H+ → 4-Methyl-2-oxopentanoate + CO2 in the cytosol. 2-Oxo-4-methyl-3-carboxypentanoate decarboxylation (EC 1.1.1.85), spontaneous (no gene).
- 3-Carboxy-2-hydroxy-4-methylpentanoate ⇌ 2-Isopropylmaleate + H2O in the cytosol. 3-isopropylmalate dehydratase (EC 4.2.1.33), encoded by leuC or (leuD and leuC) or (leuC and leuD) or (leuD and leuC).
- L-Threonine → 2-Oxobutanoate + Ammonium in the cytosol. L-threonine deaminase (EC 4.3.1.19), encoded by AB1495_RS02310 or ilvA.